A KEGG organism pathway
Organism: Herbiconiux sp. L3-i23 (Prokaryotes > Bacteria > Actinomycetota > Herbiconiux)
The steps and any description are KEGG's general ones. This genome's genes are matched to them by orthology.

## Reactions
  Succinate + Quinone => Fumarate + Hydroquinone. Quinone + Succinate <=> Hydroquinone + Fumarate (R02164, EC 1.3.5.1). Catalysed by succinate dehydrogenase flavoprotein subunit: sdhA (L3i23_03440); succinate dehydrogenase iron-sulfur subunit: L3i23_03430; succinate dehydrogenase cytochrome b subunit: L3i23_03460; succinate dehydrogenase membrane anchor subunit: L3i23_03450.

## Other genes on the map
  L3i23_01910: dehydrogenase [K03885; EC 1.6.5.9]
  L3i23_23650: dehydrogenase [K03885; EC 1.6.5.9]
  qcrA (L3i23_12060): cytochrome bc1 complex Rieske iron-sulfur subunit [K03890; EC 7.1.1.8]
  L3i23_12050: menaquinol-cytochrome c reductase cytochrome b subunit [K03891; EC 7.1.1.8]
  L3i23_12070: cystathionine beta-lyase [K03889; EC 7.1.1.8]
  ctaB (L3i23_14970): protoheme IX farnesyltransferase [K02257; EC 2.5.1.141]
  ctaF (L3i23_12030): putative cytochrome c oxidase polypeptide 4 [K27109; EC 7.1.1.9]
  ctaE (L3i23_12080): putative cytochrome c oxidase subunit 3 [K02276; EC 7.1.1.9]
  ctaD1 (L3i23_12020): putative cytochrome c oxidase subunit 1-alpha [K02274; EC 7.1.1.9]
  L3i23_12010: cytochrome c oxidase subunit II [K02275; EC 7.1.1.9]
  cydA (L3i23_18970): cytochrome ubiquinol oxidase subunit I [K00425; EC 7.1.1.7]
  cydB (L3i23_18960): cytochrome c oxidase assembly protein [K00426; EC 7.1.1.7]
  atpA (L3i23_07860): ATP synthase subunit alpha [K02111; EC 7.1.2.2, 7.2.2.1]
  atpD (L3i23_07880): ATP synthase subunit beta [K02112; EC 7.1.2.2, 7.2.2.1]
  atpG (L3i23_07870): ATP synthase gamma chain [K02115]
  L3i23_07890: hypothetical protein [K02114]
  atpB (L3i23_07820): ATP synthase subunit a [K02108]
  atpF (L3i23_07840): ATP synthase subunit b [K02109]
  L3i23_07830: ATP synthase subunit c [K02110]
  ppa (L3i23_27540): inorganic pyrophosphatase [K01507; EC 3.6.1.1]
  ppk (L3i23_25280): polyphosphate kinase [K00937; EC 2.7.4.1]

Name of this pathway: Oxidative phosphorylation - Herbiconiux sp. L3-i23
KEGG pathway heh00190
Class: Metabolism > Energy metabolism

## Modules complete in this genome
  Succinate dehydrogenase, prokaryotes (M00149)
  Cytochrome bc1 complex respiratory unit (M00151)
  Cytochrome c oxidase, prokaryotes (M00155)
